Organism: Erigeron canadensis
Source: MapMan bin assignment (PLAZA 5.0)

Genes assigned to this bin (14):
ECA232G0169, ECA232G2162, ECA232G2435, ECA232G4764, ECA233G5473, ECA233G5574, ECA233G5717, ECA234G0383, ECA236G4895, ECA240G0328, ECA246G1636, ECA246G2725, ECA247G2958, ECA248G2308

MapMan bin: RNA biosynthesis > transcriptional regulation > AHL transcription factor superfamily > clade-A transcription factor (AHL)
Identifier: 15.5.8.1
Parent bin: RNA biosynthesis > transcriptional regulation > AHL transcription factor superfamily
